Tetrahydrofolate interconversion in Branchiostoma lanceolatum

Class: One-carbon metabolism. Proteins placed by automatic annotation (unreviewed entries).

Member: glycine hydroxymethyltransferase (EC 2.1.2.1). Genes: SHMT1 (BLAG_LOCUS4941, A0A8J9YT20), SHMT2 (BLAG_LOCUS5022, A0A8K0E5G9)
  (6R)-5,10-methylene-5,6,7,8-tetrahydrofolate + glycine + H2O = (6S)-5,6,7,8-tetrahydrofolate + L-serine [RHEA:15481]
Member: methylenetetrahydrofolate reductase (NADPH) (EC 1.5.1.53); methylenetetrahydrofolate reductase [NAD(P)H] (EC 1.5.1.20). Genes: MTHFR (BLAG_LOCUS3891, A0A8J9VHV8)
  (6S)-5-methyl-5,6,7,8-tetrahydrofolate + NADP(+) = (6R)-5,10-methylene-5,6,7,8-tetrahydrofolate + NADPH + H(+) [RHEA:19817]
Member: methenyltetrahydrofolate cyclohydrolase (EC 3.5.4.9); formate--tetrahydrofolate ligase (EC 6.3.4.3). Genes: MTHFD1 (BLAG_LOCUS17098, A0A8K0EPZ4)
  (6R)-5,10-methenyltetrahydrofolate + H2O = (6R)-10-formyltetrahydrofolate + H(+) [RHEA:23700]
  (6S)-5,6,7,8-tetrahydrofolate + formate + ATP = (6R)-10-formyltetrahydrofolate + ADP + phosphate [RHEA:20221]
